A KEGG organism pathway
Organism: Yersinia frederiksenii (Prokaryotes > Bacteria > Enterobacteria > Yersinia)
Genes are placed on KEGG's reference pathway by orthology. The organism may not use every step.

[Reactions]
* Propenoyl-CoA <=> 3-Hydroxypropionyl-CoA. 3-Hydroxypropionyl-CoA <=> Propenoyl-CoA + H2O (R03045, EC 4.2.1.17). Catalysed by 3-hydroxyacyl-CoA dehydrogenase / enoyl-CoA hydratase / 3-hydroxybutyryl-CoA epimerase: fadJ (AW19_1926); 3-hydroxyacyl-CoA dehydrogenase / enoyl-CoA hydratase / 3-hydroxybutyryl-CoA epimerase / enoyl-CoA isomerase: fadB (AW19_2936).
* 3-Oxopropanoate => Acetyl-CoA. 3-Oxopropanoate + CoA + NAD+ <=> Acetyl-CoA + CO2 + NADH + H+ (R00705, EC 1.2.1.18, 1.2.1.27). Catalysed by malonate-semialdehyde dehydrogenase (acetylating) / methylmalonate-semialdehyde dehydrogenase: mmsA (AW19_3420).
* 3-Oxopropanoate => Acetyl-CoA. 3-Oxopropanoate + CoA + NADP+ <=> Acetyl-CoA + CO2 + NADPH + H+ (R00706, EC 1.2.1.18). Catalysed by malonate-semialdehyde dehydrogenase (acetylating) / methylmalonate-semialdehyde dehydrogenase: mmsA.
* beta-Alanine => Pantothenate. ATP + (R)-Pantoate + beta-Alanine <=> AMP + Diphosphate + Pantothenate (R02473, EC 6.3.2.1). Catalysed by pantoate--beta-alanine ligase: panC (AW19_4057).
* L-Aspartate => beta-Alanine. L-Aspartate <=> beta-Alanine + CO2 (R00489, EC 4.1.1.11, 4.1.1.15). Catalysed by aspartate 1-decarboxylase: panD (AW19_4056); glutamate decarboxylase: AW19_2696.

Name of this pathway: beta-Alanine metabolism - Yersinia frederiksenii
KEGG pathway yfr00410
Class: Metabolism > Metabolism of other amino acids
